MapMan bin: Amino acid metabolism > biosynthesis > aspartate family > aspartate-derived amino acids > isoleucine
Species: Lotus japonicus
Database: MapMan bin assignment (PLAZA 5.0)
Identifier: 4.1.2.2.8
Parent bin: Amino acid metabolism > biosynthesis > aspartate family > aspartate-derived amino acids
Child terms with annotated genes: Amino acid metabolism > biosynthesis > aspartate family > aspartate-derived amino acids > isoleucine > threonine reactive imine intermediate deaminase (RidA) (2); Amino acid metabolism > biosynthesis > aspartate family > aspartate-derived amino acids > isoleucine > methionine gamma-lyase (1); Amino acid metabolism > biosynthesis > aspartate family > aspartate-derived amino acids > isoleucine > acetolactate synthase complex (3); Amino acid metabolism > biosynthesis > aspartate family > aspartate-derived amino acids > isoleucine > ketol-acid reductoisomerase (1); Amino acid metabolism > biosynthesis > aspartate family > aspartate-derived amino acids > isoleucine > dihydroxy-acid dehydratase (1); Amino acid metabolism > biosynthesis > aspartate family > aspartate-derived amino acids > isoleucine > valine/leucine/isoleucine aminotransferase (4)

Amino acid metabolism > biosynthesis > aspartate family > aspartate-derived amino acids > isoleucine > threonine reactive imine intermediate deaminase (RidA) (2):
- Lj6g0025956
- LjContig00272g0007438

Amino acid metabolism > biosynthesis > aspartate family > aspartate-derived amino acids > isoleucine > methionine gamma-lyase (1):
- Lj5g0005738

Amino acid metabolism > biosynthesis > aspartate family > aspartate-derived amino acids > isoleucine > acetolactate synthase complex (3):
Lj1g0017329 Lj6g0017314 Lj4g0026910

Amino acid metabolism > biosynthesis > aspartate family > aspartate-derived amino acids > isoleucine > ketol-acid reductoisomerase (1):
Lj3g0007429

Amino acid metabolism > biosynthesis > aspartate family > aspartate-derived amino acids > isoleucine > dihydroxy-acid dehydratase (1):
Lj6g0025731

Amino acid metabolism > biosynthesis > aspartate family > aspartate-derived amino acids > isoleucine > valine/leucine/isoleucine aminotransferase (4):
- Lj1g0025744
- Lj2g0023341
- Lj4g0009971
- Lj1g0016090
